Pyridoxine 5'-phosphate biosynthesis in Haloflavibacter putidus

Class: Cofactor biosynthesis. Proteins placed by automatic annotation (unreviewed entries).

Sub-pathway: pyridoxine 5'-phosphate from D-erythrose 4-phosphate
Step 3 of 5: phosphoserine transaminase (EC 2.6.1.52). Genes: serC (FKR84_02920, A0A507ZQY2)
  4-(phosphooxy)-L-threonine + 2-oxoglutarate = (R)-3-hydroxy-2-oxo-4-phosphooxybutanoate + L-glutamate [RHEA:16573]
  O-phospho-L-serine + 2-oxoglutarate = 3-phosphooxypyruvate + L-glutamate [RHEA:14329]
Step 5 of 5: pyridoxine 5'-phosphate synthase (EC 2.6.99.2). Genes: pdxJ (FKR84_03915, A0A508A1E9)
  3-amino-2-oxopropyl phosphate + 1-deoxy-D-xylulose 5-phosphate = pyridoxine 5'-phosphate + phosphate + 2 H2O + H(+) [RHEA:15265]
